A KEGG organism pathway
Organism: Stutzerimonas kunmingensis (Prokaryotes > Bacteria > other Gammaproteobacteria > Stutzerimonas)
Derived from the reference map by orthology, which does not show that the pathway is active here.

## Reaction sequence 1 (genes listed for only part of it)
1. Acetyl-CoA + Oxaloacetate <=> Citrate. Citrate + CoA <=> Acetyl-CoA + H2O + Oxaloacetate (R00351, EC 2.3.3.1, 2.3.3.5). Catalysed by citrate synthase: gltA (LW136_10530); 2-methylcitrate synthase: prpC (LW136_11395).
2. Citrate <=> cis-Aconitate. Citrate <=> cis-Aconitate + H2O (R01325, EC 4.2.1.3). Catalysed by aconitate hydratase 2 / 2-methylisocitrate dehydratase: acnB (LW136_11450); aconitate hydratase A / 2-methylisocitrate dehydratase: acnA (LW136_10420).
3. cis-Aconitate <=> Isocitrate. Isocitrate <=> cis-Aconitate + H2O (R01900, EC 4.2.1.3). Catalysed by aconitate hydratase 2 / 2-methylisocitrate dehydratase: acnB; aconitate hydratase A / 2-methylisocitrate dehydratase: acnA.
4. Isocitrate => Glyoxylate. Isocitrate <=> Succinate + Glyoxylate (R00479, EC 4.1.3.1). Catalysed by isocitrate/methylisocitrate lyase: LW136_12910.
5. Acetyl-CoA + Glyoxylate <=> (S)-Malate. (S)-Malate + CoA <=> Acetyl-CoA + H2O + Glyoxylate (R00472, EC 2.3.3.9). Catalysed by malate synthase: LW136_01805, LW136_20070.
6. (S)-Malate <=> Oxaloacetate. Reaction R00342. No gene is listed for this step.

## Further reactions
  Acetyl-CoA => Acetoacetyl-CoA. 2 Acetyl-CoA <=> CoA + Acetoacetyl-CoA (R00238, EC 2.3.1.9). Catalysed by acetyl-CoA C-acetyltransferase: LW136_05175, LW136_10765.
  (R)-3-Hydroxybutanoyl-CoA => Crotonoyl-CoA. (R)-3-Hydroxybutanoyl-CoA <=> Crotonoyl-CoA + H2O (R03027, EC 4.2.1.55). Catalysed by 3-hydroxybutyryl-CoA dehydratase: LW136_06450.
  2-Phosphoglycolate => Glycolate. 2-Phosphoglycolate + H2O <=> Glycolate + Orthophosphate (R01334, EC 3.1.3.18). Catalysed by phosphoglycolate phosphatase: LW136_14770, LW136_19005.
  Glycolate + Oxygen <=> Glyoxylate + Hydrogen peroxide (R00475, EC 1.1.3.15). Catalysed by glycolate dehydrogenase FAD-linked subunit: glcD (LW136_20090); glycolate dehydrogenase FAD-binding subunit: glcE (LW136_20085); glycolate dehydrogenase iron-sulfur subunit: glcF (LW136_20080).
  Hydrogen peroxide => Oxygen. 2 Hydrogen peroxide <=> Oxygen + 2 H2O (R00009, EC 1.11.1.6). Catalysed by catalase: LW136_18650, katE (LW136_22270).
  Glyoxylate + L-Glutamate => 2-Oxoglutarate + Glycine. Glycine + 2-Oxoglutarate <=> Glyoxylate + L-Glutamate (R00372, EC 2.6.1.-). Catalysed by 2-aminoadipate transaminase: LW136_13030.
  Glyoxylate => Glycine. L-Alanine + Glyoxylate <=> Pyruvate + Glycine (R00369, EC 2.6.1.-). Catalysed by 2-aminoadipate transaminase: LW136_13030.
  Glycine => L-Serine. 5,10-Methylenetetrahydrofolate + Glycine + H2O <=> Tetrahydrofolate + L-Serine (R00945, EC 2.1.2.1). Catalysed by glycine hydroxymethyltransferase: LW136_17590.
  Hydroxypyruvate => D-Glycerate. D-Glycerate + NAD+ <=> Hydroxypyruvate + NADH + H+ (R01388, EC 1.1.1.29). Catalysed by glycerate dehydrogenase: LW136_16695.
  Glycine => Ammonia. Glycine + Tetrahydrofolate + NAD+ <=> 5,10-Methylenetetrahydrofolate + Ammonia + CO2 + NADH + H+ (R01221, EC 1.4.1.27). Catalysed by glycine cleavage system P protein (glycine dehydrogenase): gcvP (LW136_00980); dihydrolipoyl dehydrogenase: lpdA (LW136_10565); glycine cleavage system T protein (aminomethyltransferase): gcvT (LW136_00970); glycine cleavage system H protein: gcvH (LW136_00975), LW136_21510.
  Glyoxylate => 2-Hydroxy-3-oxopropanoate. 2 Glyoxylate <=> 2-Hydroxy-3-oxopropanoate + CO2 (R00013, EC 4.1.1.47). Catalysed by tartronate-semialdehyde synthase: gcl (LW136_05650).
  Formate <=> CO2. Formate + NAD+ <=> H+ + CO2 + NADH (R00519, EC 1.17.1.9). Catalysed by formate dehydrogenase major subunit: fdnG (LW136_21470); formate dehydrogenase iron-sulfur subunit: fdxH (LW136_21475); formate dehydrogenase subunit gamma: LW136_21480.
  Glycolate => Glyoxylate. Glycolate + Acceptor <=> Glyoxylate + Reduced acceptor (R00476, EC 1.1.99.14). Catalysed by glycolate dehydrogenase FAD-linked subunit: glcD; glycolate dehydrogenase FAD-binding subunit: glcE; glycolate dehydrogenase iron-sulfur subunit: glcF.
  Glycolate <=> Glyoxylate. Glycolate + NAD+ <=> Glyoxylate + NADH + H+ (R00717, EC 1.1.1.29). Catalysed by glycerate dehydrogenase: LW136_16695.
  L-Glutamate => L-Glutamine. ATP + L-Glutamate + Ammonia <=> ADP + Orthophosphate + L-Glutamine (R00253, EC 6.3.1.2). Catalysed by glutamine synthetase: glnT (LW136_11170), glnT (LW136_17830), glnA (LW136_20490), LW136_22125, LW136_22135.
  Hydroxypyruvate <=> 2-Hydroxy-3-oxopropanoate (R01394, EC 5.3.1.22). Catalysed by hydroxypyruvate isomerase: hyi (LW136_05645), LW136_06405.
  D-Glycerate <=> 2-Hydroxy-3-oxopropanoate. D-Glycerate + NAD+ <=> 2-Hydroxy-3-oxopropanoate + NADH + H+ (R01745, EC 1.1.1.60). Catalysed by 2-hydroxy-3-oxopropionate reductase: LW136_05640.
  D-Glycerate <=> 2-Hydroxy-3-oxopropanoate. D-Glycerate + NADP+ <=> 2-Hydroxy-3-oxopropanoate + NADPH + H+ (R01747, EC 1.1.1.60). Catalysed by 2-hydroxy-3-oxopropionate reductase: LW136_05640.
  D-Glycerate => 2-Phospho-D-glycerate. D-Glycerate + ATP <=> 2-Phospho-D-glycerate + ADP (R08572, EC 2.7.1.165). Catalysed by glycerate 2-kinase: LW136_05635.
  Acetate => Acetyl-CoA. ATP + Acetate + CoA <=> AMP + Diphosphate + Acetyl-CoA (R00235, EC 6.2.1.1). Catalysed by acetyl-CoA synthetase: acs (LW136_09830).
  4-Hydroxy-2-oxoglutarate <=> Pyruvate + Glyoxylate (R00470, EC 4.1.3.42). Catalysed by 2-dehydro-3-deoxyphosphogluconate aldolase / (4S)-4-hydroxy-2-oxoglutarate aldolase: LW136_12990, LW136_15075.
  N-Formylderivatives => Formate. 10-Formyltetrahydrofolate + H2O <=> Formate + Tetrahydrofolate (R00944, EC 3.5.1.10). Catalysed by formyltetrahydrofolate deformylase: purU (LW136_16470), purU (LW136_17805).

## Other genes on the map
  LW136_08865: glyoxylate/hydroxypyruvate reductase

This pathway is Glyoxylate and dicarboxylate metabolism - Stutzerimonas kunmingensis.
KEGG pathway pkg00630
Class: Metabolism > Carbohydrate metabolism

## Modules complete in this genome
  Glycine cleavage system (M00621)
